A KEGG organism pathway
Organism: Sinorhizobium garamanticum (Prokaryotes > Bacteria > Alphaproteobacteria > Sinorhizobium)
Derived from the reference map by orthology, which does not show that the pathway is active here.

[Interactions and regulation (reference wiring, genes placed by orthology)]
* Sulfate/Thiosulfate is linked to the complex of PZN02_005144 [cysA] + cysW + cysT (relation type not given).
* Orthophosphate is linked to the complex of pstB + pstA + pstC + PZN02_000710 [pstS] (relation type not given).
* Nitrate/Nitrite/Cyanate is linked to the complex of PZN02_005169 [nrtC] + PZN02_005168 [nrtB] + PZN02_005167 [nrtA] (relation type not given).
* Orthophosphoric monoester is linked to the complex of phnC + phnE + phnD (relation type not given).
* Alkanesulfonate is linked to the complex of PZN02_004403 [ssuB]/PZN02_004766 [ssuB]/PZN02_006012 [ssuB] + PZN02_004404 [ssuC]/PZN02_006013 [ssuC]/PZN02_006014 [ssuC] + PZN02_004402 [ssuA]/PZN02_006015 [ssuA] (relation type not given).
* Octopine/Nopaline is linked to the complex of PZN02_005931 [occP] + PZN02_005927 [occM] (relation type not given).
* Spermidine/Putrescine is linked to the complex of PZN02_002457 [potA] + PZN02_002455 [potB] + PZN02_002454 [potC] + PZN02_000339 [potD]/PZN02_002456 [potD] (relation type not given).
* Thiamine is linked to the complex of PZN02_001335 [thiQ] + thiP + thiB (relation type not given).
* Fe3+ is linked to the complex of PZN02_002704 [afuC]/PZN02_003589 [afuC] + PZN02_000514 [afuB]/PZN02_002703 [afuB]/PZN02_006385 [afuB] + PZN02_000505 [afuA] group (PZN02_000505 [afuA], PZN02_002702 [afuA], PZN02_005777 [afuA], PZN02_006383 [afuA]) (relation type not given).
* Molybdate is linked to the complex of modC + modB + modA (relation type not given).
* L-Cystine is linked to the complex of PZN02_001313 [tcyC] + PZN02_001314 [tcyB] + PZN02_001315 [tcyA] (relation type not given).
* L-Amino acid is linked to the complex of PZN02_003641 [aapP] + PZN02_003640 [aapM] + PZN02_003639 [aapQ] + PZN02_003638 [aapJ] (relation type not given).
* Putrescine is linked to the complex of PZN02_000517 [potI] + PZN02_000519 [potG] + PZN02_000520 [potF] + PZN02_000518 [potH] (relation type not given).
* L-Arginine/L-Ornithine is linked to PZN02_005930 [aotJ] (relation type not given).
* Maltose/Maltodextrin is linked to ugpC group (ugpC, PZN02_001068 [malK], PZN02_002184 [malK], PZN02_004908 [malK], PZN02_005137 [malK], PZN02_005765 [malK], PZN02_000203 [msmX], PZN02_000225 [msmX], PZN02_000226 [msmX], PZN02_000243 [msmX], PZN02_000244 [msmX], PZN02_001293 [msmX], PZN02_001732 [msmX], PZN02_003175 [msmX], PZN02_004288 [msmX], PZN02_005131 [msmX], PZN02_005538 [msmX], PZN02_005551 [msmX], PZN02_006185 [msmX]) (relation type not given).
* Betaine/Choline/L-Proline is linked to the complex of choV group (choV, PZN02_001861 [proV], PZN02_003136 [proV], PZN02_004939 [proV]) + choW group (choW, PZN02_000085 [proW], PZN02_001862 [proW], PZN02_003137 [proW], PZN02_004940 [proW]) + choX group (choX, PZN02_000086 [proX], PZN02_001863 [proX], PZN02_002300 [proX], PZN02_002664 [proX], PZN02_003138 [proX], PZN02_004941 [proX]) (relation type not given).
* Betaine/Choline/L-Proline is linked to the complex of PZN02_004797 [opuA] + PZN02_004796 [opuBD]/PZN02_004798 [opuBD] + PZN02_004799 [opuC] (relation type not given).
* Galactose oligosaccharide/Cyclomaltodextrin/Maltodextrin is linked to ugpC group (relation type not given).
* Hydroxyproline is linked to the complex of PZN02_002058 [lhpP] + PZN02_002059 [lhpM] + PZN02_002061 [lhpO] + PZN02_002060 [lhpN] (relation type not given).
* L-Lysine/L-Arginine/L-Ornithine is linked to PZN02_005928 [putative lysine/arginine/ornithine/histidine/octopine transport system permease protein] (relation type not given).
* L-Valine/L-Leucine/L-Isoleucine is linked to the complex of PZN02_001555 [livF] group (PZN02_001555 [livF], PZN02_002144 [livF], PZN02_005317 [livF], PZN02_005523 [livF]) + PZN02_001556 [livG] group (PZN02_001556 [livG], PZN02_002143 [livG], PZN02_005316 [livG], PZN02_005522 [livG]) + livM group (livM, PZN02_001553 [livM], PZN02_005315 [livM], PZN02_005521 [livM]) + PZN02_001554 [livH] group (PZN02_001554 [livH], PZN02_002141 [livH], PZN02_003959 [livH], PZN02_005314 [livH], PZN02_005520 [livH]) + PZN02_000270 [livK] group (PZN02_000270 [livK], PZN02_001557 [livK], PZN02_002146 [livK], PZN02_002846 [livK], PZN02_003347 [livK], PZN02_005313 [livK], PZN02_005519 [livK]) (relation type not given).
* Melibiose/Raffinose/Isomaltotriose is linked to the complex of PZN02_000203 [msmX] group (ugpC, PZN02_000203 [msmX], PZN02_000225 [msmX], PZN02_000226 [msmX], PZN02_000243 [msmX], PZN02_000244 [msmX], PZN02_001293 [msmX], PZN02_001732 [msmX], PZN02_003175 [msmX], PZN02_004288 [msmX], PZN02_005131 [msmX], PZN02_005538 [msmX], PZN02_005551 [msmX], PZN02_006185 [msmX]) + PZN02_001066 [msmG]/PZN02_004988 [msmG] + PZN02_001065 [msmF]/PZN02_004989 [msmF] + PZN02_001064 [msmE]/PZN02_004990 [msmE] (relation type not given).
* Lactose/L-Arabinose is linked to the complex of ugpC + PZN02_005498 [lacG] + PZN02_005499 [lacF] + PZN02_005500 [lacE] (relation type not given).
* Mannitol/D-Sorbitol is linked to the complex of ugpC group + PZN02_002183 [smoG]/PZN02_005981 [smoG] + PZN02_002182 [smoF] + PZN02_002181 [smoE] (relation type not given).
* D-Methionine is linked to the complex of PZN02_001667 [metN] + PZN02_001668 [metI] + PZN02_001669 [metQ] (relation type not given).
* Urea is linked to the complex of urtE + urtD + urtC + urtB + urtA (relation type not given).
* Sucrose/Maltose/alpha,alpha-Trehalose is linked to the complex of PZN02_000541 [aglE] + PZN02_000203 [msmX] group + PZN02_000539 [aglG] + PZN02_000540 [aglF] (relation type not given).
* Digalacturonate is linked to the complex of PZN02_004896 [aguG] + PZN02_004897 [aguF] + PZN02_004902 [aguE] (relation type not given).
* Oligopeptide is linked to the complex of PZN02_004063 [oppF] + PZN02_004062 [oppC] + oppB + PZN02_004060 [oppA] (relation type not given).
* Dipeptide/Heme/5-Aminolevulinate is linked to the complex of PZN02_000497 [dppF] + PZN02_000498 [dppD] + PZN02_000499 [dppC] + PZN02_000500 [dppB] + PZN02_000501 [dppA] (relation type not given).
* alpha,alpha-Trehalose/Maltose is linked to the complex of PZN02_001068 [malK] group (ugpC, PZN02_001068 [malK], PZN02_002184 [malK], PZN02_004908 [malK], PZN02_005137 [malK], PZN02_005765 [malK]) + PZN02_005243 [thuG]/PZN02_005767 [thuG] + PZN02_005244 [thuF]/PZN02_005766 [thuF] + PZN02_005245 [thuE]/PZN02_005764 [thuE] (relation type not given).
* Cellobiose is linked to PZN02_000203 [msmX] group (relation type not given).
* alpha-1,5-L-Arabinobiose/alpha-1,5-L-Arabinotriose/alpha-1,5-L-Arabinotetraose is linked to PZN02_000203 [msmX] group (relation type not given).
* Chitobiose is linked to PZN02_000203 [msmX] group (relation type not given).
* Phospholipid is linked to the complex of PZN02_003272 [mlaF] + PZN02_003271 [mlaE] + PZN02_003273 [mlaD] (relation type not given).
* D-Glucose/D-Mannose is linked to the complex of PZN02_000203 [msmX] group + PZN02_001292 [gtsC]/PZN02_003174 [gtsC] + PZN02_001291 [gtsB]/PZN02_003173 [gtsB] + PZN02_001290 [gtsA]/PZN02_003172 [gtsA] (relation type not given).
* Adenosine/Inosine/Uridine is linked to the complex of PZN02_001051 [bmpA]/PZN02_003491 [bmpA] + PZN02_001129 [nupC]/PZN02_003492 [nupC] + PZN02_001131 [nupA]/PZN02_003494 [nupA] + PZN02_001130 [nupB]/PZN02_003493 [nupB] (relation type not given).
* L-Arabinose is linked to the complex of araG + araH + PZN02_005746 [araF] (relation type not given).
* D-Xylose is linked to the complex of PZN02_002087 [xylG]/PZN02_002240 [xylG] + PZN02_002088 [xylH]/PZN02_002241 [xylH] + xylF/PZN02_002086 [xylF] (relation type not given).
* AI-2/D-Ribose/D-Xylose is linked to the complex of PZN02_001229 [rbsA] group (PZN02_001229 [rbsA], PZN02_002660 [rbsA], PZN02_004393 [rbsA], PZN02_004465 [rbsA], PZN02_005387 [rbsA], PZN02_005481 [rbsA], PZN02_005600 [rbsA], PZN02_005782 [rbsA], PZN02_005800 [rbsA]) + PZN02_001228 [rbsC] group (PZN02_001228 [rbsC], PZN02_002659 [rbsC], PZN02_004299 [rbsC], PZN02_004392 [rbsC], PZN02_004464 [rbsC], PZN02_004656 [rbsC], PZN02_004657 [rbsC], PZN02_005386 [rbsC], PZN02_005482 [rbsC], PZN02_005483 [rbsC], PZN02_005601 [rbsC], PZN02_005602 [rbsC], PZN02_005781 [rbsC]) + PZN02_001230 [rbsB] group (PZN02_001230 [rbsB], PZN02_004302 [rbsB], PZN02_004466 [rbsB], PZN02_004655 [rbsB], PZN02_005388 [rbsB], PZN02_005393 [rbsB], PZN02_005480 [rbsB], PZN02_005599 [rbsB], PZN02_005780 [rbsB], PZN02_005802 [rbsB]) (relation type not given).
* D-Galactofuranose is linked to the complex of PZN02_004283 [ytfQ] + PZN02_004284 [ytfR] + yjfF/PZN02_004285 [ytfT] (relation type not given).
* D-Allose is linked to PZN02_002658 [alsB] (relation type not given).
* D-Fructose is linked to the complex of PZN02_000735 [frcA] + PZN02_000736 [frcC] + PZN02_000737 [frcB] (relation type not given).
* D-Rhamnose is linked to the complex of PZN02_000606 [rhaT]/PZN02_005391 [rhaT] + PZN02_000604 [rhaQ] + PZN02_000605 [rhaP] + rhaS (relation type not given).
* sn-Glycerol 3-phosphate is linked to the complex of PZN02_000884 [ugpC] + ugpE + ugpA + ugpB (relation type not given).
* myo-Inositol is linked to the complex of PZN02_005786 [inositol transport system ATP-binding protein] + PZN02_005785 [inositol transport system permease protein] + PZN02_005787 [inositol transport system substrate-binding protein] (relation type not given).
* Inositol 1-phosphate is linked to the complex of PZN02_004236 [inoK] + PZN02_004237 [inoG] + PZN02_004238 [inoF] + PZN02_004239 [inoE] (relation type not given).
* Glycerol is linked to the complex of PZN02_001518 [glpS] + PZN02_001515 [glpQ] + PZN02_001516 [glpP] + PZN02_001513 [glpV] + PZN02_001517 [glpT] (relation type not given).

[Genes]
* PZN02_005141: sulfate ABC transporter substrate-binding protein [K23163]
* cysT (PZN02_005142): sulfate ABC transporter permease subunit CysT [K02046]
* cysW (PZN02_005143): sulfate ABC transporter permease subunit CysW [K02047]
* PZN02_005144: sulfate/molybdate ABC transporter ATP-binding protein [K02045; EC 7.3.2.3]
* PZN02_005167: ABC transporter substrate-binding protein [K15576]
* PZN02_005168: ABC transporter permease [K15577]
* PZN02_005169: nitrate ABC transporter ATP-binding protein [K15578; EC 7.3.2.4]
* PZN02_004402: ABC transporter substrate-binding protein [K15553]
* PZN02_006015: ABC transporter substrate-binding protein [K15553]
* PZN02_004404: ABC transporter permease [K15554]
* PZN02_006013: ABC transporter permease [K15554]
* PZN02_006014: ABC transporter permease [K15554]
* PZN02_004403: ABC transporter ATP-binding protein [K15555; EC 7.6.2.14]
* PZN02_004766: ABC transporter ATP-binding protein [K15555; EC 7.6.2.14]
* PZN02_006012: ABC transporter ATP-binding protein [K15555; EC 7.6.2.14]
* modA (PZN02_001631): molybdate ABC transporter substrate-binding protein [K02020]
* modB (PZN02_001630): molybdate ABC transporter permease subunit [K02018]
* modC (PZN02_001629): molybdenum ABC transporter ATP-binding protein [K02017; EC 7.3.2.5]
* PZN02_000505: Fe(3+) ABC transporter substrate-binding protein [K02012]
* PZN02_002702: ABC transporter substrate-binding protein [K02012]
* PZN02_005777: ABC transporter substrate-binding protein [K02012]
* PZN02_006383: extracellular solute-binding protein [K02012]
* PZN02_000514: iron ABC transporter permease [K02011]
* PZN02_002703: iron ABC transporter permease [K02011]
* PZN02_006385: iron ABC transporter permease [K02011]
* PZN02_002704: ABC transporter ATP-binding protein [K02010; EC 7.2.2.7]
* PZN02_003589: ABC transporter ATP-binding protein [K02010; EC 7.2.2.7]
* thiB (PZN02_001337): thiamine ABC transporter substrate binding subunit [K02064]
* thiP (PZN02_001336): thiamine/thiamine pyrophosphate ABC transporter permease ThiP [K02063]
* PZN02_001335: ATP-binding cassette domain-containing protein [K02062; EC 7.6.2.15]
* PZN02_000339: spermidine/putrescine ABC transporter substrate-binding protein [K11069]
* PZN02_002456: spermidine/putrescine ABC transporter substrate-binding protein [K11069]
* PZN02_002454: ABC transporter permease [K11070]
* PZN02_002455: ABC transporter permease [K11071]
* PZN02_002457: ABC transporter ATP-binding protein [K11072; EC 7.6.2.11]
* PZN02_000520: polyamine ABC transporter substrate-binding protein [K11073]
* PZN02_000517: ABC transporter permease subunit [K11074]
* PZN02_000518: ABC transporter permease subunit [K11075]
* PZN02_000519: ABC transporter ATP-binding protein [K11076; EC 7.6.2.16]
* PZN02_000086: ABC transporter substrate-binding protein [K02002]
* PZN02_001863: ABC transporter substrate-binding protein [K02002]
* PZN02_002300: choline ABC transporter substrate-binding protein [K02002]
* PZN02_002664: amino acid-binding protein [K02002]
* choX (PZN02_002964): choline ABC transporter substrate-binding protein [K02002]
* PZN02_003138: ABC transporter substrate-binding protein [K02002]
* PZN02_004941: ABC transporter substrate-binding protein [K02002]
* PZN02_000085: proline/glycine betaine ABC transporter permease [K02001]
* PZN02_001862: proline/glycine betaine ABC transporter permease [K02001]
* choW (PZN02_002299): choline ABC transporter permease subunit [K02001]
* PZN02_003137: proline/glycine betaine ABC transporter permease [K02001]
* PZN02_004940: proline/glycine betaine ABC transporter permease [K02001]
* PZN02_001861: betaine/proline/choline family ABC transporter ATP-binding protein [K02000; EC 7.6.2.9]
* choV (PZN02_002298): choline ABC transporter ATP-binding protein [K02000; EC 7.6.2.9]
* PZN02_003136: glycine betaine/L-proline ABC transporter ATP-binding protein [K02000; EC 7.6.2.9]
* PZN02_004939: glycine betaine/L-proline ABC transporter ATP-binding protein [K02000; EC 7.6.2.9]
* PZN02_004799: ABC transporter substrate-binding protein [K05845]
* PZN02_004796: ABC transporter permease [K05846]
* PZN02_004798: ABC transporter permease [K05846]
* PZN02_004797: ABC transporter ATP-binding protein [K05847; EC 7.6.2.9]
* PZN02_001068: ATP-binding cassette domain-containing protein [K10111; EC 7.5.2.-]
* PZN02_002184: ABC transporter ATP-binding protein [K10111; EC 7.5.2.-]
* ugpC (PZN02_004413): sn-glycerol-3-phosphate ABC transporter ATP-binding protein UgpC [K10111; EC 7.5.2.-]
* ugpC (PZN02_004791): sn-glycerol-3-phosphate ABC transporter ATP-binding protein UgpC [K10111; EC 7.5.2.-]
* ugpC (PZN02_004898): sn-glycerol-3-phosphate ABC transporter ATP-binding protein UgpC [K10111; EC 7.5.2.-]
* PZN02_004908: ABC transporter ATP-binding protein [K10111; EC 7.5.2.-]
* PZN02_005137: ABC transporter ATP-binding protein [K10111; EC 7.5.2.-]
* ugpC (PZN02_005242): sn-glycerol-3-phosphate ABC transporter ATP-binding protein UgpC [K10111; EC 7.5.2.-]
* ugpC (PZN02_005730): sn-glycerol-3-phosphate ABC transporter ATP-binding protein UgpC [K10111; EC 7.5.2.-]
* PZN02_005765: ABC transporter ATP-binding protein [K10111; EC 7.5.2.-]
* PZN02_000203: ABC transporter ATP-binding protein [K10112; EC 7.5.2.-]
* PZN02_000225: ABC transporter ATP-binding protein [K10112; EC 7.5.2.-]
* PZN02_000226: ABC transporter ATP-binding protein [K10112; EC 7.5.2.-]
* PZN02_000243: ABC transporter ATP-binding protein [K10112; EC 7.5.2.-]
* PZN02_000244: ABC transporter ATP-binding protein [K10112; EC 7.5.2.-]
* PZN02_001293: ABC transporter ATP-binding protein [K10112; EC 7.5.2.-]
* PZN02_001732: ABC transporter ATP-binding protein [K10112; EC 7.5.2.-]
* ugpC (PZN02_002107): sn-glycerol-3-phosphate ABC transporter ATP-binding protein UgpC [K10112; EC 7.5.2.-]
* PZN02_003175: ABC transporter ATP-binding protein [K10112; EC 7.5.2.-]
* ugpC (PZN02_004226): sn-glycerol-3-phosphate ABC transporter ATP-binding protein UgpC [K10112; EC 7.5.2.-]
* PZN02_004288: ABC transporter ATP-binding protein [K10112; EC 7.5.2.-]
* ugpC (PZN02_004396): sn-glycerol-3-phosphate ABC transporter ATP-binding protein UgpC [K10112; EC 7.5.2.-]
* ugpC (PZN02_004483): sn-glycerol-3-phosphate ABC transporter ATP-binding protein UgpC [K10112; EC 7.5.2.-]
* ugpC (PZN02_004578): sn-glycerol-3-phosphate ABC transporter ATP-binding protein UgpC [K10112; EC 7.5.2.-]
* ugpC (PZN02_004729): sn-glycerol-3-phosphate ABC transporter ATP-binding protein UgpC [K10112; EC 7.5.2.-]
* ugpC (PZN02_004987): sn-glycerol-3-phosphate ABC transporter ATP-binding protein UgpC [K10112; EC 7.5.2.-]
* PZN02_005131: ABC transporter ATP-binding protein [K10112; EC 7.5.2.-]
* ugpC (PZN02_005192): sn-glycerol-3-phosphate ABC transporter ATP-binding protein UgpC [K10112; EC 7.5.2.-]
* PZN02_005538: ABC transporter ATP-binding protein [K10112; EC 7.5.2.-]
* PZN02_005551: ABC transporter ATP-binding protein [K10112; EC 7.5.2.-]
* ugpC (PZN02_005812): sn-glycerol-3-phosphate ABC transporter ATP-binding protein UgpC [K10112; EC 7.5.2.-]
* ugpC (PZN02_005980): sn-glycerol-3-phosphate ABC transporter ATP-binding protein UgpC [K10112; EC 7.5.2.-]
* PZN02_006185: ABC transporter ATP-binding protein [K10112; EC 7.5.2.-]
* PZN02_001064: ABC transporter substrate-binding protein [K10117]
* PZN02_004990: ABC transporter substrate-binding protein [K10117]
* PZN02_001065: sugar ABC transporter permease [K10118]
* PZN02_004989: sugar ABC transporter permease [K10118]
* PZN02_001066: carbohydrate ABC transporter permease [K10119]
* PZN02_004988: carbohydrate ABC transporter permease [K10119]
* PZN02_005500: extracellular solute-binding protein [K10188]
* PZN02_005499: sugar ABC transporter permease [K10189]
* PZN02_005498: carbohydrate ABC transporter permease [K10190]
* ugpC (PZN02_005405): sn-glycerol-3-phosphate ABC transporter ATP-binding protein UgpC [K10191]
* ugpC (PZN02_005496): sn-glycerol-3-phosphate ABC transporter ATP-binding protein UgpC [K10191]
* PZN02_002181: sugar ABC transporter substrate-binding protein [K10227]
* PZN02_002182: sugar ABC transporter permease [K10228]
* PZN02_002183: carbohydrate ABC transporter permease [K10229]
* PZN02_005981: carbohydrate ABC transporter permease [K10229]
* PZN02_000541: ABC transporter substrate-binding protein [K10232]
* PZN02_000540: sugar ABC transporter permease [K10233]
* PZN02_000539: carbohydrate ABC transporter permease [K10234]
* ugpC (PZN02_000537): sn-glycerol-3-phosphate ABC transporter ATP-binding protein UgpC [K10235]
* PZN02_004902: ABC transporter substrate-binding protein [K17241]
* PZN02_004897: sugar ABC transporter permease [K17242]
* PZN02_004896: carbohydrate ABC transporter permease [K17243]
* PZN02_005245: ABC transporter substrate-binding protein [K10236]
* PZN02_005764: ABC transporter substrate-binding protein [K10236]
* PZN02_005244: sugar ABC transporter permease [K10237]
* PZN02_005766: sugar ABC transporter permease [K10237]
* PZN02_005243: carbohydrate ABC transporter permease [K10238]
* PZN02_005767: carbohydrate ABC transporter permease [K10238]
* chvE (PZN02_002249): sugar ABC transporter substrate-binding protein [K10546]
* gguB (PZN02_002251): sugar ABC transporter permease [K10547]
* gguA (PZN02_002250): sugar ABC transporter ATP-binding protein [K10548; EC 7.5.2.-]
* PZN02_003273: MCE family protein [K02067]
* PZN02_003271: ABC transporter permease [K02066]
* PZN02_003272: ABC transporter ATP-binding protein [K02065]
* PZN02_001051: BMP family ABC transporter substrate-binding protein [K07335]
* PZN02_003491: BMP family ABC transporter substrate-binding protein [K07335]
* PZN02_001130: ABC transporter permease [K23535]
* PZN02_003493: ABC transporter permease [K23535]
* PZN02_001129: ABC transporter permease [K23536]
* PZN02_003492: ABC transporter permease [K23536]
* PZN02_001131: ABC transporter ATP-binding protein [K23537]
* PZN02_003494: ABC transporter ATP-binding protein [K23537]
* PZN02_001290: ABC transporter substrate-binding protein [K17315]
* PZN02_003172: ABC transporter substrate-binding protein [K17315]
* PZN02_001291: sugar ABC transporter permease [K17316]
* PZN02_003173: sugar ABC transporter permease [K17316]
* PZN02_001292: carbohydrate ABC transporter permease [K17317]
* PZN02_003174: carbohydrate ABC transporter permease [K17317]
* PZN02_001230: ABC transporter substrate-binding protein [K10439]
* PZN02_004302: sugar-binding protein [K10439]
* PZN02_004466: substrate-binding domain-containing protein [K10439]
* PZN02_004655: substrate-binding domain-containing protein [K10439]
* PZN02_005388: sugar ABC transporter substrate-binding protein [K10439]
* PZN02_005393: substrate-binding domain-containing protein [K10439]
* PZN02_005480: ABC transporter substrate-binding protein [K10439]
* PZN02_005599: sugar ABC transporter substrate-binding protein [K10439]
* PZN02_005780: substrate-binding domain-containing protein [K10439]
* PZN02_005802: substrate-binding domain-containing protein [K10439]
* PZN02_001228: ABC transporter permease [K10440]
* PZN02_002659: ABC transporter permease [K10440]
* PZN02_004299: ABC transporter permease [K10440]
* PZN02_004392: ABC transporter permease [K10440]
* PZN02_004464: ABC transporter permease [K10440]
* PZN02_004656: ABC transporter permease [K10440]
* PZN02_004657: ATP-binding cassette domain-containing protein [K10440]
* PZN02_005386: ABC transporter permease [K10440]
* PZN02_005482: ABC transporter permease [K10440]
* PZN02_005483: ABC transporter permease [K10440]
* PZN02_005601: ABC transporter permease [K10440]
* PZN02_005602: ABC transporter permease [K10440]
* PZN02_005781: ABC transporter permease [K10440]
* PZN02_001229: sugar ABC transporter ATP-binding protein [K10441; EC 7.5.2.7]
* PZN02_002660: ATP-binding cassette domain-containing protein [K10441; EC 7.5.2.7]
* PZN02_004393: ATP-binding cassette domain-containing protein [K10441; EC 7.5.2.7]
* PZN02_004465: sugar ABC transporter ATP-binding protein [K10441; EC 7.5.2.7]
* PZN02_005387: sugar ABC transporter ATP-binding protein [K10441; EC 7.5.2.7]
* PZN02_005481: sugar ABC transporter ATP-binding protein [K10441; EC 7.5.2.7]
* PZN02_005600: sugar ABC transporter ATP-binding protein [K10441; EC 7.5.2.7]
* PZN02_005782: sugar ABC transporter ATP-binding protein [K10441; EC 7.5.2.7]
* PZN02_005800: sugar ABC transporter ATP-binding protein [K10441; EC 7.5.2.7]
* PZN02_005746: arabinose ABC transporter substrate-binding protein [K10537]
* araH (PZN02_005744): L-arabinose ABC transporter permease AraH [K10538]
* araG (PZN02_005745): L-arabinose ABC transporter ATP-binding protein AraG [K10539; EC 7.5.2.12]
* PZN02_004283: ABC transporter substrate-binding protein [K23508]
* PZN02_004285: ABC transporter permease [K23509]
* yjfF (PZN02_004286): sugar ABC transporter permease YjfF [K23509]
* PZN02_004284: sugar ABC transporter ATP-binding protein [K10820; EC 7.5.2.9]
* PZN02_002086: sugar ABC transporter substrate-binding protein [K10543]
* xylF (PZN02_002242): D-xylose ABC transporter substrate-binding protein [K10543]
* PZN02_002088: sugar ABC transporter permease [K10544]
* PZN02_002241: sugar ABC transporter permease [K10544]
* PZN02_002087: ATP-binding cassette domain-containing protein [K10545; EC 7.5.2.10]
* PZN02_002240: ATP-binding cassette domain-containing protein [K10545; EC 7.5.2.10]
* PZN02_002658: substrate-binding domain-containing protein [K10549]
* PZN02_000737: sugar ABC transporter substrate-binding protein [K10552]
* PZN02_000736: ABC transporter permease [K10553]
* PZN02_000735: ATP-binding cassette domain-containing protein [K10554]
* rhaS (PZN02_000607): rhamnose ABC transporter substrate-binding protein [K10559]
* PZN02_000605: ABC transporter permease [K10560]
* PZN02_000604: ABC transporter permease [K10561]
* PZN02_000606: sugar ABC transporter ATP-binding protein [K10562; EC 7.5.2.-]
* PZN02_005391: sugar ABC transporter ATP-binding protein [K10562; EC 7.5.2.-]
* PZN02_005787: sugar ABC transporter substrate-binding protein [K17213]
* PZN02_005785: ABC transporter permease [K17214]
* PZN02_005786: sugar ABC transporter ATP-binding protein [K17215]
* PZN02_004239: extracellular solute-binding protein [K17237]
* PZN02_004238: sugar ABC transporter permease [K17238]
* PZN02_004237: carbohydrate ABC transporter permease [K17239]
* PZN02_004236: ABC transporter ATP-binding protein [K17240]
* PZN02_001513: ABC transporter substrate-binding protein [K17321]
* PZN02_001516: sugar ABC transporter permease [K17322]
* PZN02_001515: carbohydrate ABC transporter permease [K17323]
* PZN02_001518: ABC transporter ATP-binding protein [K17324]
* PZN02_001517: ABC transporter ATP-binding protein [K17325]
* ugpB (PZN02_000887): sn-glycerol-3-phosphate ABC transporter substrate-binding protein UgpB [K05813]
* ugpA (PZN02_000886): sn-glycerol-3-phosphate ABC transporter permease UgpA [K05814]
* ugpE (PZN02_000885): sn-glycerol-3-phosphate ABC transporter permease UgpE [K05815]
* PZN02_000884: sn-glycerol-3-phosphate import ATP-binding protein UgpC [K05816; EC 7.6.2.10]
* PZN02_000710: substrate-binding domain-containing protein [K02040]
* pstC (PZN02_000709): phosphate ABC transporter permease subunit PstC [K02037]
* pstA (PZN02_000708): phosphate ABC transporter permease PstA [K02038]
* pstB (PZN02_000707): phosphate ABC transporter ATP-binding protein PstB [K02036; EC 7.3.2.1]
* phnD (PZN02_004011): phosphonate ABC transporter substrate-binding protein [K02044]
* phnE (PZN02_004009): phosphonate ABC transporter, permease protein PhnE [K02042]
* phnE (PZN02_004010): phosphonate ABC transporter, permease protein PhnE [K02042]
* phnC (PZN02_004012): phosphonate ABC transporter ATP-binding protein [K02041; EC 7.3.2.2]
* PZN02_005927: ABC transporter permease subunit [K10019]
* PZN02_005931: amino acid ABC transporter ATP-binding protein [K10021; EC 7.4.2.1]
* PZN02_003638: amino acid ABC transporter substrate-binding protein [K09969]
* PZN02_003639: amino acid ABC transporter permease [K09970]
* PZN02_003640: amino acid ABC transporter permease [K09971]
* PZN02_003641: amino acid ABC transporter ATP-binding protein [K09972; EC 7.4.2.1]
* PZN02_001315: amino acid ABC transporter substrate-binding protein [K02424]
* PZN02_001314: amino acid ABC transporter permease [K10009]
* PZN02_001313: amino acid ABC transporter ATP-binding protein [K10010; EC 7.4.2.1]
* PZN02_005930: transporter substrate-binding domain-containing protein [K10022]
* PZN02_005928: ABC transporter permease subunit [K23056]
* PZN02_002058: transporter substrate-binding domain-containing protein [K23061]
* PZN02_002059: amino acid ABC transporter permease [K23062]
* PZN02_002060: amino acid ABC transporter permease [K23063]
* PZN02_002061: amino acid ABC transporter ATP-binding protein [K23064; EC 7.4.2.1]
* PZN02_000270: ABC transporter substrate-binding protein [K01999]
* PZN02_001557: ABC transporter substrate-binding protein [K01999]
* PZN02_002146: branched-chain amino acid ABC transporter substrate-binding protein [K01999]
* PZN02_002846: branched-chain amino acid ABC transporter substrate-binding protein [K01999]
* PZN02_003347: branched-chain amino acid ABC transporter substrate-binding protein [K01999]
* PZN02_005313: ABC transporter substrate-binding protein [K01999]
* PZN02_005519: ABC transporter substrate-binding protein [K01999]
* PZN02_001554: branched-chain amino acid ABC transporter permease [K01997]
* PZN02_002141: branched-chain amino acid ABC transporter permease [K01997]
* PZN02_003959: branched-chain amino acid ABC transporter permease [K01997]
* PZN02_005314: branched-chain amino acid ABC transporter permease [K01997]
* PZN02_005520: branched-chain amino acid ABC transporter permease [K01997]
* PZN02_001553: branched-chain amino acid ABC transporter permease [K01998]
* livM (PZN02_002142): high-affinity branched-chain amino acid ABC transporter permease LivM [K01998]
* PZN02_005315: branched-chain amino acid ABC transporter permease [K01998]
* PZN02_005521: branched-chain amino acid ABC transporter permease [K01998]
* PZN02_001556: ABC transporter ATP-binding protein [K01995]
* PZN02_002143: ABC transporter ATP-binding protein [K01995]
* PZN02_005316: ABC transporter ATP-binding protein [K01995]
* PZN02_005522: ABC transporter ATP-binding protein [K01995]
* PZN02_001555: ABC transporter ATP-binding protein [K01996]
* PZN02_002144: ABC transporter ATP-binding protein [K01996]
* PZN02_005317: ABC transporter ATP-binding protein [K01996]
* PZN02_005523: ABC transporter ATP-binding protein [K01996]
* PZN02_001669: MetQ/NlpA family ABC transporter substrate-binding protein [K02073]
* PZN02_001668: ABC transporter permease [K02072]
* PZN02_001667: methionine ABC transporter ATP-binding protein [K02071]
* urtA (PZN02_005592): urea ABC transporter substrate-binding protein [K11959]
* urtB (PZN02_005593): urea ABC transporter permease subunit UrtB [K11960]
* urtC (PZN02_005594): urea ABC transporter permease subunit UrtC [K11961]
* urtD (PZN02_005595): urea ABC transporter ATP-binding protein UrtD [K11962]
* urtE (PZN02_005596): urea ABC transporter ATP-binding subunit UrtE [K11963]
* PZN02_004060: peptide ABC transporter substrate-binding protein [K15580]
* oppB (PZN02_004061): oligopeptide ABC transporter permease OppB [K15581]
* PZN02_004062: ABC transporter permease subunit [K15582]
* PZN02_004063: ABC transporter ATP-binding protein [K10823]
* PZN02_000501: ABC transporter substrate-binding protein [K12368]
* PZN02_000500: ABC transporter permease subunit [K12369]
* PZN02_000499: ABC transporter permease subunit [K12370]
* PZN02_000498: ABC transporter ATP-binding protein [K12371]
* PZN02_000497: dipeptide ABC transporter ATP-binding protein [K12372]
* PZN02_001100: extracellular solute-binding protein [K13893]

Name of this pathway: ABC transporters - Sinorhizobium garamanticum
KEGG pathway egi02010
Class: Environmental Information Processing > Membrane transport
